XMP biosynthesis via de novo pathway in Tumebacillus algifaecis

Class: Purine metabolism. Proteins placed by automatic annotation (unreviewed entries).

Sub-pathway: XMP from IMP
Step 1 of 1: IMP dehydrogenase (EC 1.1.1.205). Genes: guaB (CIG75_00155, A0A223CW36)
  IMP + NAD(+) + H2O = XMP + NADH + H(+) [RHEA:11708]
